coenzyme A biosynthesis I

Organism: Coccomyxa subellipsoidea C-169
Source: CsubellipsoideaCyc 1.0 (computationally predicted pathway/genome database)

Identifier: COA-PWY
Synonyms: CoA biosynthesis
Pathway class: Coenzyme A Biosynthesis
Evidence: computational

Summary:
Supporting evidence for this pathway in Coccomyxa subellipsoidea C-169: This pathway is on the list of Common Viridiplantae Pathways, which includes pathways that are thought to be present in all or most Viridiplantae species including algae. 

Summary from MetaCyc:

General Background

Coenzyme A (CoA) is a cofactor of ubiquitous occurrence in plants, bacteria, and animals needed in a large number of enzymatic reactions central to intermediary metabolism, including the oxidation of fatty acids, carbohydrates, and amino acids. Coenzyme A is the common acyl carrier in prokaryotic and eukaryotic cells required for a multitude of reactions for both biosynthetic and degradative pathways amongst others forming derivatives that are key intermediates in energy metabolism [PMID 16415216].

The biosynthesis of CoA is of equal importance with regard to its recognition as a target for antibacterial drug discovery and to the association of human neurodegenerative disorder with mutations in EC 2.7.1.33 [PMID 15893380].

About This Pathway

The CoA biosynthesis precursor 3-methyl-2-oxobutanoate is an intermediate in the synthesis of L-valine (see L-valine biosynthesis). This compound is converted in two steps to (R)-pantoate, as shown in phosphopantothenate biosynthesis I. The latter is converted into (R)-4'-phosphopantothenate is two steps, involving a β-alanine ligase and a kinase. In most organsims the ligase acts before the kinase (EC 6.3.2.1 followed by EC 2.7.1.33, as described in phosphopantothenate biosynthesis I and phosphopantothenate biosynthesis II. However, in archaea the order is reversed, and EC 2.7.1.169 acts before EC 6.3.2.36, as described in phosphopantothenate biosynthesis III (archaea).

The kinases are feedback inhibited by CoA itself, accounting for the primary regulatory mechanism of CoA biosynthesis. The addition of L-cysteine to (R)-4'-phosphopantothenate, resulting in the formation of R-4'-phosphopantothenoyl-L-cysteine (PPC), is followed by decarboxylation of PPC to 4'-phosphopantetheine. The ultimate reaction is catalyzed by EC 2.7.1.24, which converts 4'-phosphopantetheine to CoA. All enzymes of this pathway are essential for growth.

The reactions in the biosynthetic route towards CoA are identical in most organisms, although there are differences in the functionality of the involved enzymes. In plants every step is catalyzed by single monofunctional enzymes, whereas in bacteria and mammals bifunctional enzymes are often employed [PMID 16415216].

About this pathway in yeast

The conversion of R-4'-phosphopantothenoyl-L-cysteine to 4'-phosphopantetheine is catalyzed by EC 4.1.1.36. In Saccharomyces cerevisiae this is a unique heterotrimeric enzyme encoded by three genes, YKL088W, YKR072C and YOR054C which although similar in structure are irreplaceable and fulfill distinctive essential functions in the protein complex. Two of the three genes, YKR072C and YOR054C, are moonlighting proteins which are not only involved as PPCDC subunits in CoA biosynthesis but also known to be inhibitors/negative regulators of the serine/threonine protein phosphatase Ppz1 [PMID 9636153, 11856338, 15192104]. Hence, this enzyme complex stands as an example of cross-talks between metabolic and signaling pathways indicating the possibility of exerting regulatory influence from one pathway to another [PMID 19915531].

Reactions in order:
1. (R)-4'-phosphopantothenate + L-cysteine + CTP => H+ + R-4'-phosphopantothenoyl-L-cysteine + diphosphate + CMP (EC 6.3.2.5; P-PANTOCYSLIG-RXN)
   enzyme: phosphopantothenoylcysteine synthetase, encoded by 37270; evidence: computational
2. H+ + R-4'-phosphopantothenoyl-L-cysteine => 4'-phosphopantetheine + CO2 (EC 4.1.1.36; P-PANTOCYSDECARB-RXN)
   enzyme: 4'-phosphopantothenoylcysteine decarboxylase, encoded by 36666; evidence: computational
3. H+ + 4'-phosphopantetheine + ATP => 3'-dephospho-CoA + diphosphate (EC 2.7.7.3; PANTEPADENYLYLTRAN-RXN)
   enzyme: phosphopantetheine adenylyltransferase, encoded by 55812; evidence: computational
4. 3'-dephospho-CoA + ATP => H+ + coenzyme A + ADP (EC 2.7.1.24; DEPHOSPHOCOAKIN-RXN)
   enzyme: dephospho-CoA kinase, encoded by 52424, 28647; evidence: computational

Genes (5): 37270, 36666, 55812, 52424, 28647
